Organism: Solanum lycopersicum
Source: LycoCyc Gramene table (computationally predicted pathway/genome database)

Steps:
1. all-trans-nonaprenyl diphosphate + 4-hydroxybenzoate => 3-nonaprenyl-4-hydroxybenzoate + diphosphate (EC 2.5.1.39)
   enzyme: 4-hydroxybenzoate nonaprenyltransferase, encoded by SGN-U583985
2. 3-nonaprenyl-4-hydroxybenzoate + dioxygen + NADPH + H+ => 3,4-dihydroxy-5-all-trans-nonaprenylbenzoate + H2O + NADP+ (EC 1.14.13)
   no enzyme is linked to this step in the database
3. S-adenosyl-L-methionine + 3,4-dihydroxy-5-all-trans-nonaprenylbenzoate => H+ + 3-methoxy-4-hydroxy-5-all-trans-nonaprenylbenzoate + S-adenosyl-L-homocysteine (EC 2.1.1.114)
   no enzyme is linked to this step in the database
4. H+ + 3-methoxy-4-hydroxy-5-all-trans-nonaprenylbenzoate => 2-methoxy-6-(all-trans-nonaprenyl)phenol + CO2 (EC 4.1.1)
   no enzyme is linked to this step in the database
5. 2-methoxy-6-(all-trans-nonaprenyl)phenol + dioxygen + a reduced two electron carrier => 2-methoxy-6-all trans-nonaprenyl-1,4-benzoquinol + H2O + an oxidized electron carrier (EC 1.14.18)
   no enzyme is linked to this step in the database
6. S-adenosyl-L-methionine + 2-methoxy-6-all trans-nonaprenyl-1,4-benzoquinol => H+ + 6-methoxy-3-methyl-2-all-trans-nonaprenyl-1,4-benzoquinol + S-adenosyl-L-homocysteine (EC 2.1.1.201)
   no enzyme is linked to this step in the database
7. 6-methoxy-3-methyl-2-all-trans-nonaprenyl-1,4-benzoquinol + dioxygen + a reduced two electron carrier => 3-demethylubiquinol-9 + H2O + an oxidized electron carrier (EC 1.14.99)
   no enzyme is linked to this step in the database
8. S-adenosyl-L-methionine + 3-demethylubiquinol-9 => H+ + ubiquinol-9 + S-adenosyl-L-homocysteine (EC 2.1.1.64)
   enzyme: 3-nonaprenyl-4,5-dihydroxybenzoate methyltransferase||3-demethylubiquinone-9 3-O-methyltransferase||nonaprenyldihydroxybenzoate methyltransferase||hexaprenyldihydroxybenzoate methyltransferase, encoded by SGN-U564286

Genes (2): SGN-U583985, SGN-U564286

This is the pathway ubiquinone-9 biosynthesis (eukaryotic)

Identifier: PWY-5871
Synonyms: Q9 biosynthesis; ubiquinone-9 biosynthesis (eukaryotic)
Pathway class: Ubiquinol Biosynthesis
Evidence in the reference record: experimental
References: PMID 4338233, 4378394, 15784989, 12437513

Summary (from the reference record of this pathway):
General Information: In plants, the major prenylquinones are plastoquinone and ubiquinone. Although both prenylquinones share the structural feature of the trans-polyprenyl tail attached to a benzoquinone skeleton, their subcellular localization and biochemical roles are distinct. Ubiquinone exists in the inner membrane of the mitochondrion, and transfers electrons from the NADH dehydrogenase complex to the cytochrome b-c1 complex in the respiratory chain reaction (see aerobic respiration I (cytochrome c)). In addition to their function in electron transfer, both plasto- and ubiquinone, in reduced form, are involved in antioxidant activity [PMID 2352956, 7503545]. Although ubiquinone-9 is known to be synthesized in Arabidopsis very little is known concerning the different biosynthetic steps involved. The pathway presented here is based on a eukaryotic ubiquinone-9 biosynthesis pathway that has been studied in other organisms. General Background Ubiquinone (also known as coenzyme Q) is an isoprenoid quinone that functions as an electron carrier in membranes. In eukaryotes ubiquinone is found mostly within the inner mitochondrial membrane, where it functions in respiratory electron transport, transferring two electrons from either complex I (NADH dehydrogenase) or complex II (succinate-ubiquinone reductase) to complex III (bc1 complex). The quinone nucleus of ubiquinone is derived directly from 4-hydroxybenzoate, while the isoprenoid subunits of the polyisoprenoid tail are synthesized via the methylerythritol phosphate pathway I, which feeds isoprene units into the Polyprenyl Biosynthesis pathways. The number of isoprenoid subunits in the ubiquinone side chain vary in different species. For example, Saccharomyces cerevisiae S288c has 6 such subunits, Escherichia coli K12 has 8, rat and mouse have 9, and Homo sapiens has 10. The ubiquinones are often named according to the number of carbons in the side chain (e.g. ubi-30) or the number of isoprenoid subunits (e.g. Q-10). Following addition of the polyprenyl tail, the product (4-hydroxy-3-polyprenylbenzoate), is processed in three steps, namely decarboxylation, oxidation, and methylation. The prokaryotic and eukaryotic pathways differ in the order of these steps: in eukaryotes the compound is oxidized and methylated prior to decarboxylation; in prokaryotes the compound is first decarboxylated, followed by oxidation and methylation. The ubiquinone biosynthesis pathway has been elucidated primarily by the use of mutant strains that accumulate pathway intermediates; some of the enzymes in this pathway have not been biochemically characterized. About This Pathway ubiquinone-9 (Q-9) has been reported in different types of eukaryotic organisms. It is the only quinone found in many animals, including the common mammals mouse (Mus musculus) and rat (Rattus norvegicus), the fish Sander vitreus (walleye), the worm Caenorhabditis elegans [PMID 17482885], and certain insects, such as the house fly (Musca domestica) and the cabbage white butterfly Pieris rapae [PMID 13673033]. Q-9 is also synthesized by several fungal species. It has been found in the Basidiomycota species Puccinia coronata avenae f. sp. avenae, Pucciniastrum boehmeriae and Melampsora epitea, and the Ascomycota species Cyberlindnera jadinii [PMID 13673033] and Yarrowia lipolytica [PMID 3983092]. A recent study of the distribution of quinones in fungi belonging to the Eurotiales, Onygenales, and related genera, found that organisms belonging to the genus Thermoascus and Ascosphaera, as well as members of the Arthrodermataceae family, contain Q-9 [PMID 10768477]. In addition, Q-9 is found in plants, including Arabidopsis thaliana [PMID 12437513, 15784989] and in algae, including at least green algae (Cladophora) and brown algae [PMID 13673033]. For discussion of prokaryotic ubiquinone-9 biosynthesis, see the corresponding ubiquinone-9 biosynthesis (prokaryotic) pathway in MetaCyc.
